Organism: Lolium perenne
Source: MapMan bin assignment (PLAZA 5.0)

Genes assigned to this bin (1):
- V3.Lp_chr3_0G1548

MapMan bin: RNA processing > organelle machinery > RNA modification > C-to-U RNA editing > PPR-type RNA editing factor activities > RNA editing factor (OTP81)
Identifier: 16.11.3.3.4.48
Parent bin: RNA processing > organelle machinery > RNA modification > C-to-U RNA editing > PPR-type RNA editing factor activities
